Organism: Oryza alta
Source: MapMan bin assignment (PLAZA 5.0)

Genes assigned to this bin (3):
- GWHGAZTO089460
- GWHGAZTO089459
- GWHGAZTO041746

MapMan bin: Cell cycle organisation > mitosis and meiosis > sister chromatid separation > cohesin loading > SCC2-SCC4 adherin complex > adherin (SCC2)
Identifier: 13.3.4.2.1.1
Parent bin: Cell cycle organisation > mitosis and meiosis > sister chromatid separation > cohesin loading > SCC2-SCC4 adherin complex
